L-leucine biosynthesis in Rodentibacter mrazii

Class: Amino-acid biosynthesis. Proteins placed by automatic annotation (unreviewed entries).

Sub-pathway: L-leucine from 3-methyl-2-oxobutanoate
Step 1 of 4: 2-isopropylmalate synthase (EC 2.3.3.13). Genes: leuA (BKK47_04110, A0A1V3IHG4)
  3-methyl-2-oxobutanoate + acetyl-CoA + H2O = (2S)-2-isopropylmalate + CoA + H(+) [RHEA:21524]
Step 2 of 4: 3-isopropylmalate dehydratase (EC 4.2.1.33). Genes: leuD (BKK47_04090, A0A1V3IH29), leuC (BKK47_04095, A0A1V3IH68)
  (2R,3S)-3-isopropylmalate = (2S)-2-isopropylmalate [RHEA:32287]
Step 3 of 4: 3-isopropylmalate dehydrogenase (EC 1.1.1.85). Genes: leuB (BKK47_04100, A0A1V3IHY8)
  (2R,3S)-3-isopropylmalate + NAD(+) = 4-methyl-2-oxopentanoate + CO2 + NADH [RHEA:32271]
Step 4 of 4: branched-chain-amino-acid transaminase (EC 2.6.1.42). Genes: BKK47_04710 (A0A1V3IGH3)
  L-isoleucine + 2-oxoglutarate = (S)-3-methyl-2-oxopentanoate + L-glutamate [RHEA:24801]
  L-valine + 2-oxoglutarate = 3-methyl-2-oxobutanoate + L-glutamate [RHEA:24813]
  L-leucine + 2-oxoglutarate = 4-methyl-2-oxopentanoate + L-glutamate [RHEA:18321]
